Carotenoid biosynthesis

Organism: Oryza meyeriana var. granulata
Source: Plant Reactome R-OGR-1119449; GO: carotenoid biosynthetic process (GO:0016117)

Inferred computationally, by protein orthology, from the curated rice pathway; names of forms and residue numbers follow that pathway's proteins.

Part of: Secondary metabolism

Steps, following the curated links (steps without a link are placed after those that make their inputs):

(1) zeaxanthin+NAD(P)H+H++O2->antheraxanthin+NAD(P)++H2O
zeaxanthin + NAD(P)H + O2 + H+ -> antheraxanthin + NAD(P)+ + H2O
Takes place in: plastid stroma
Where:
  NAD(P)H = any of NADH, NADPH
  NAD(P)+ = any of NAD+, NADP+
Followed by: step 2

(2) antheraxanthin+NAD(P)H+H++O2->violaxanthin+NAD(P)++H2O
antheraxanthin + NAD(P)H + O2 + H+ -> violaxanthin + NAD(P)+ + H2O
Takes place in: plastid stroma
Enzyme or catalyst: Homologues of zeaxanthin epoxidase (LOC_OS04G37619.1), zeaxanthin epoxidase activity (EC 1.14.15.21)
Where:
  violaxanthin = all-trans-violaxanthin
  Homologues of zeaxanthin epoxidase (LOC_OS04G37619.1) = any of GrLcomp59289_c0_seq1, GrLcomp59274_c0_seq1
Followed by: step 3

(3) violaxanthin+L-ascorbate->antheraxanthin+L-dehydro-ascorbate+H2O
violaxanthin + L-ascorbate -> antheraxanthin + L-dehydro-ascorbate + H2O
Takes place in: plastid stroma
Enzyme or catalyst: Violaxanthin de-epoxidase [cytosol], violaxanthin de-epoxidase activity (EC 1.23.5.1)
Where:
  Violaxanthin de-epoxidase = any of Homologues of violaxanthin de-epoxidase (LOC_OS01G51860.1), Homologues of violaxanthin de-epoxidase (LOC_OS04G31040.1)
  Homologues of violaxanthin de-epoxidase (LOC_OS01G51860.1) = any of GrLcomp96899_c0_seq1, GrLcomp89123_c0_seq1
  Homologues of violaxanthin de-epoxidase (LOC_OS04G31040.1) = any of GrLcomp83140_c0_seq3, GrLcomp94749_c0_seq2, GrLcomp94749_c0_seq3, GrLcomp83140_c0_seq2, GrLcomp94749_c0_seq4, GrLcomp94749_c0_seq1, GrLcomp83140_c0_seq1
Followed by: step 2

(4) Carotene 7,8-desaturase
O2 + hydrogen donor + neurosporene -> hydrogen acceptor + trans-lycopene + H2O
Takes place in: plastid stroma
Enzyme or catalyst: Homologues of zeta-carotene desaturase (LOC_OS07G10490.1), 9,9'-di-cis-zeta-carotene desaturase activity (EC 1.3.5.6)
Where:
  trans-lycopene = lycopene
  Homologues of zeta-carotene desaturase (LOC_OS07G10490.1) = any of GrLcomp99351_c0_seq1, GrLcomp95897_c0_seq1, GrLcomp79171_c0_seq1, GrLcomp78682_c0_seq1

(5) zeinoxanthin+NADPH+O2->lutein+NADP++H2O
zeinoxanthin + O2 + NADPH -> lutein + H2O + NADP+
Takes place in: plastid stroma
Enzyme or catalyst: Homologues of epsilon hydroxylase (LOC_OS10G39930.1)
Where:
  Homologues of epsilon hydroxylase (LOC_OS10G39930.1) = any of GrLcomp94911_c0_seq2, GrLcomp94911_c0_seq6, GrLcomp94911_c0_seq3, GrLcomp94911_c0_seq1, GrLcomp95467_c0_seq3, GrLcomp95467_c0_seq4, GrLcomp95467_c0_seq7, GrLcomp94911_c0_seq8, GrLcomp95467_c0_seq2, GrLcomp95467_c0_seq8, GrLcomp95467_c0_seq6, GrLcomp94911_c0_seq5, GrLcomp94911_c0_seq4, GrLcomp94911_c0_seq7

Genes (29): GrLcomp59274_c0_seq1, GrLcomp59289_c0_seq1, GrLcomp78682_c0_seq1, GrLcomp79171_c0_seq1, GrLcomp83140_c0_seq1, GrLcomp83140_c0_seq2, GrLcomp83140_c0_seq3, GrLcomp89123_c0_seq1, GrLcomp94749_c0_seq1, GrLcomp94749_c0_seq2, GrLcomp94749_c0_seq3, GrLcomp94749_c0_seq4, GrLcomp94911_c0_seq1, GrLcomp94911_c0_seq2, GrLcomp94911_c0_seq3, GrLcomp94911_c0_seq4, GrLcomp94911_c0_seq5, GrLcomp94911_c0_seq6, GrLcomp94911_c0_seq7, GrLcomp94911_c0_seq8, GrLcomp95467_c0_seq2, GrLcomp95467_c0_seq3, GrLcomp95467_c0_seq4, GrLcomp95467_c0_seq6, GrLcomp95467_c0_seq7, GrLcomp95467_c0_seq8, GrLcomp95897_c0_seq1, GrLcomp96899_c0_seq1, GrLcomp99351_c0_seq1